MapMan bin: Cell cycle organisation > mitosis and meiosis > metaphase to anaphase transition > Anaphase-Promoting Complex/Cyclosome (APC/C)-dependent ubiquitination > APC/C E3 ubiquitin protein ligase complex > arc lamp subcomplex > component APC8
Species: Oropetium thomaeum
Database: MapMan bin assignment (PLAZA 5.0)
Identifier: 13.3.3.1.1.2.4
Parent bin: Cell cycle organisation > mitosis and meiosis > metaphase to anaphase transition > Anaphase-Promoting Complex/Cyclosome (APC/C)-dependent ubiquitination > APC/C E3 ubiquitin protein ligase complex > arc lamp subcomplex

Genes assigned to this bin (1):
- Ot_Chr1_g21253
